One subsystem of EMBL GEMs Hyphomonas oceanitis SCH89, a genome-scale metabolic model of Hyphomonas oceanitis SCH89: 11 reactions and 5 genes.
The model file names no subsystems; reactions are grouped by the subsystem or pathway that their identifiers have in BiGG, VMH, KEGG or MetaCyc, so a group may be only a fragment of its pathway.

reaction | equation | compartment | EC | gene rule | PMID
Benzoate 1,2-dioxygenase | H+ + NADH + O2 + Benzoate -> NAD+ + Cis-1,2-Dihydroxycyclohexa-3,5-diene-1-carboxylate | cytosol | 1.14.12.10 | - | -
1,2-dihydrodihydroxybenzoate dehydrogenase | NAD+ + Cis-1,2-Dihydroxycyclohexa-3,5-diene-1-carboxylate -> CO2 + NADH + Catechol | cytosol | 1.3.1.25 | WP_035540743.1 | -
Catechol 1,2-dioxygenase; | O2 + Catechol -> 2 H+ + Cis,cis-Muconate | cytosol | 1.13.11.1 | - | -
Muconate cycloisomerase | H+ + Cis,cis-Muconate <-> Mucolactone | cytosol | 5.5.1.1 | WP_035540310.1 | -
Mucolactone isomerase | Mucolactone <-> 5-Oxo-4,5-dihydrofuran-2-acetate | cytosol | 5.3.3.4 | - | -
3-oxoadipate enol-lactone hydrolase | H2O + 5-Oxo-4,5-dihydrofuran-2-acetate -> H+ + 3-Oxoadipate | cytosol | 3.1.1.24 | WP_035536043.1 | -
3-oxoadipate CoA-transferase | Succinyl-CoA + 3-Oxoadipate -> 3-Oxoadipyl-CoA + Succinate | cytosol | 2.8.3.6 | - | -
Coniferyl alcohol dehydrogenase | NAD+ + Coniferol -> H+ + NADH + Coniferyl aldehyde | cytosol | - | - | -
Coniferyl aldehyde dehydrogenase | H2O + NAD+ + Coniferyl aldehyde -> 2 H+ + NADH + Ferulate | cytosol | 1.2.1.68 | WP_035535824.1 | -
Feruloyl coenzyme A synthetase  AMP forming | ATP + CoA + Ferulate -> AMP + Diphosphate + Feruloyl-CoA | cytosol | 6.2.1.34 | WP_035535859.1 | -
Enoyl coa hydratasealdolase | H2O + Feruloyl-CoA -> Acetyl-CoA + Vanillin | cytosol | 4.1.2.41 | - | -

Genes: WP_035540743.1, WP_035535824.1, WP_035535859.1, WP_035540310.1, WP_035536043.1

Subsystem: Aromatic Compounds Degradation, B Ketoadipate pathway